Lipid IV(A) biosynthesis in Neoaquamicrobium microcysteis

Class: Glycolipid biosynthesis. Proteins placed by automatic annotation (unreviewed entries).

Sub-pathway: lipid IV(A) from (3R)-3-hydroxytetradecanoyl-[acyl-carrier-protein] and UDP-N-acetyl-alpha-D-glucosamine
Step 1 of 6: acyl-[acyl-carrier-protein]--UDP-N-acetylglucosamine O-acyltransferase (EC 2.3.1.129). Genes: lpxA (FY036_07130, A0A5D4H0N7)
  a (3R)-hydroxyacyl-[ACP] + UDP-N-acetyl-alpha-D-glucosamine = a UDP-3-O-[(3R)-3-hydroxyacyl]-N-acetyl-alpha-D-glucosamine + holo-[ACP] [RHEA:67812]
Step 2 of 6: UDP-3-O-acyl-N-acetylglucosamine deacetylase (EC 3.5.1.108). Genes: lpxC (FY036_11290, A0A5D4GYU7)
  a UDP-3-O-[(3R)-3-hydroxyacyl]-N-acetyl-alpha-D-glucosamine + H2O = a UDP-3-O-[(3R)-3-hydroxyacyl]-alpha-D-glucosamine + acetate [RHEA:67816]
Step 6 of 6: tetraacyldisaccharide 4'-kinase (EC 2.7.1.130). Genes: lpxK (FY036_12915, A0A5D4GXJ3)
  a lipid A disaccharide + ATP = a lipid IVA + ADP + H(+) [RHEA:67840]
